Pathway: Butanoate metabolism - Burkholderia aenigmatica
KEGG pathway baen00650
Organism: Burkholderia aenigmatica (Prokaryotes > Bacteria > Betaproteobacteria > Burkholderia)
Derived from the reference map by orthology, which does not show that the pathway is active here.
Class: Metabolism > Carbohydrate metabolism

## Ketone body biosynthesis, acetyl-CoA => acetoacetate/3-hydroxybutyrate/acetone (module M00088, partly present)
1. Acetyl-CoA <=> Acetoacetyl-CoA. 2 Acetyl-CoA <=> CoA + Acetoacetyl-CoA (R00238, EC 2.3.1.9). Catalysed by acetyl-CoA C-acetyltransferase: L3V59_36395, L3V59_37560, L3V59_38050, L3V59_10180, L3V59_10870, L3V59_15880, L3V59_19870, L3V59_20825, L3V59_21810, L3V59_21840.
2. Acetoacetyl-CoA + Acetyl-CoA => (S)-3-Hydroxy-3-methylglutaryl-CoA. Reaction R01978. No gene is listed for this step.
3. (S)-3-Hydroxy-3-methylglutaryl-CoA => Acetoacetate + Acetyl-CoA. (S)-3-Hydroxy-3-methylglutaryl-CoA <=> Acetyl-CoA + Acetoacetate (R01360, EC 4.1.3.4). Catalysed by hydroxymethylglutaryl-CoA lyase: L3V59_35705, L3V59_09310, L3V59_16935.
4. Acetoacetate <=> (R)-3-Hydroxybutanoate. (R)-3-Hydroxybutanoate + NAD+ <=> Acetoacetate + NADH + H+ (R01361, EC 1.1.1.30). Catalysed by 3-hydroxybutyrate dehydrogenase: L3V59_12975, L3V59_29410.
5. From the product of step 3: Acetoacetate => Acetone. Acetoacetate <=> Acetone + CO2 (R01366, EC 4.1.1.4). Catalysed by acetoacetate decarboxylase: L3V59_29415, L3V59_29795.

## GABA (gamma-Aminobutyrate) shunt (module M00027, partly present)
1. L-Glutamate => 4-Aminobutanoate. Reaction R00261. No gene is listed for this step.
2. 4-Aminobutanoate <=> Succinate semialdehyde. 4-Aminobutanoate + 2-Oxoglutarate <=> Succinate semialdehyde + L-Glutamate (R01648, EC 2.6.1.19). Catalysed by 4-aminobutyrate aminotransferase: L3V59_27800.
3. Succinate semialdehyde => Succinate. Succinate semialdehyde + NAD+ + H2O <=> Succinate + NADH + H+ (R00713, EC 1.2.1.16). Catalysed by succinate-semialdehyde dehydrogenase / glutarate-semialdehyde dehydrogenase: L3V59_31025, L3V59_37545, L3V59_20915, gabD (L3V59_27805). Alternatively: Succinate semialdehyde + NADP+ + H2O <=> Succinate + NADPH + H+ (R00714, EC 1.2.1.16, 1.2.1.79). Catalysed by succinate-semialdehyde dehydrogenase / glutarate-semialdehyde dehydrogenase: L3V59_31025, L3V59_37545, L3V59_20915, gabD.

## Further reactions
- Acetoacetate <=> Acetoacetyl-CoA. Succinyl-CoA + Acetoacetate <=> Succinate + Acetoacetyl-CoA (R00410, EC 2.8.3.5). Catalysed by 3-oxoacid CoA-transferase subunit A: L3V59_07975; 3-oxoacid CoA-transferase subunit B: L3V59_07980.
- Acetoacetyl-CoA <=> Acetoacetate. Acetoacetyl-CoA + Acetate <=> Acetoacetate + Acetyl-CoA (R01359, EC 2.8.3.8). Catalysed by acetate CoA/acetoacetate CoA-transferase alpha subunit: L3V59_19860; acetate CoA/acetoacetate CoA-transferase beta subunit: L3V59_19865.
- Acetoacetate => Acetoacetyl-CoA. ATP + Acetoacetate + CoA <=> AMP + Diphosphate + Acetoacetyl-CoA (R01357, EC 6.2.1.16). Catalysed by acetoacetyl-CoA synthetase: L3V59_22970.
- Propan-2-ol <=> Acetone. Propan-2-ol + NAD+ <=> Acetone + NADH + H+ (R10703, EC 1.1.1.-). Catalysed by alcohol dehydrogenase: L3V59_41535.
- Succinate <=> Fumarate. Quinone + Succinate <=> Hydroquinone + Fumarate (R02164, EC 1.3.5.1). Catalysed by succinate dehydrogenase flavoprotein subunit: sdhA (L3V59_34645); succinate dehydrogenase iron-sulfur subunit: L3V59_34650, L3V59_43945; succinate dehydrogenase cytochrome b subunit: sdhC (L3V59_34635); succinate dehydrogenase membrane anchor subunit: sdhD (L3V59_34640).
- (R)-Malate <=> Pyruvate. (R)-Malate + NAD+ <=> Pyruvate + CO2 + NADH + H+ (R00215, EC 1.1.1.83). Catalysed by tartrate dehydrogenase/decarboxylase / D-malate dehydrogenase: L3V59_29380.
- Pyruvate => (S)-2-Acetolactate. (S)-2-Acetolactate + CO2 <=> 2 Pyruvate (R00226, EC 2.2.1.6). Catalysed by acetolactate synthase I/II/III large subunit: L3V59_33875, L3V59_00730, L3V59_13265, L3V59_18880, L3V59_23490; acetolactate synthase I/III small subunit: ilvN (L3V59_13260).
- (R)-Acetoin <=> (R,R)-Butane-2,3-diol. (R,R)-Butane-2,3-diol + NAD+ <=> (R)-Acetoin + NADH + H+ (R02946, EC 1.1.1.4). Catalysed by (R,R)-butanediol dehydrogenase / meso-butanediol dehydrogenase / diacetyl reductase: L3V59_22395, L3V59_29525; meso-butanediol dehydrogenase / (S,S)-butanediol dehydrogenase / diacetyl reductase: L3V59_10435.
- Diacetyl => (R)-Acetoin. (R)-Acetoin + NAD+ <=> Diacetyl + NADH + H+ (R02855, EC 1.1.1.303). Catalysed by (R,R)-butanediol dehydrogenase / meso-butanediol dehydrogenase / diacetyl reductase: L3V59_22395, L3V59_29525; meso-butanediol dehydrogenase / (S,S)-butanediol dehydrogenase / diacetyl reductase: L3V59_10435.
- Diacetyl => (S)-Acetoin. Diacetyl + NADH + H+ <=> (S)-Acetoin + NAD+ (R09078, EC 1.1.1.304). Catalysed by meso-butanediol dehydrogenase / (S,S)-butanediol dehydrogenase / diacetyl reductase: L3V59_10435.
- (S)-Acetoin <=> (S,S)-Butane-2,3-diol. (S,S)-Butane-2,3-diol + NAD+ <=> (S)-Acetoin + NADH + H+ (R03707, EC 1.1.1.76). Catalysed by meso-butanediol dehydrogenase / (S,S)-butanediol dehydrogenase / diacetyl reductase: L3V59_10435.
- Butanal => Butanoyl-CoA. Butanal + CoA + NAD+ <=> Butanoyl-CoA + NADH + H+ (R01172, EC 1.2.1.10, 1.2.1.87). Catalysed by acetaldehyde dehydrogenase: L3V59_37690, L3V59_23080, L3V59_23180; acetaldehyde/propanal dehydrogenase: L3V59_30400, L3V59_21745.
- Crotonoyl-CoA => Butanoyl-CoA. Butanoyl-CoA + NAD+ <=> Crotonoyl-CoA + NADH + H+ (R01171, EC 1.3.1.44). Catalysed by enoyl-[acyl-carrier protein] reductase / trans-2-enoyl-CoA reductase (NAD+): fabV (L3V59_28200).
- Butanoyl-CoA <=> Butanoic acid. Butanoyl-CoA + Acetate <=> Butanoic acid + Acetyl-CoA (R01179, EC 2.8.3.8). Catalysed by acetate CoA/acetoacetate CoA-transferase alpha subunit: L3V59_19860; acetate CoA/acetoacetate CoA-transferase beta subunit: L3V59_19865.
- Crotonoyl-CoA <=> (S)-3-Hydroxybutanoyl-CoA. (S)-3-Hydroxybutanoyl-CoA <=> Crotonoyl-CoA + H2O (R03026, EC 4.2.1.150, 4.2.1.17). Catalysed by enoyl-CoA hydratase: L3V59_02510; short-chain-enoyl-CoA hydratase: L3V59_28485, L3V59_29805.
- (S)-3-Hydroxybutanoyl-CoA <=> Acetoacetyl-CoA. (S)-3-Hydroxybutanoyl-CoA + NAD+ <=> Acetoacetyl-CoA + NADH + H+ (R01975, EC 1.1.1.35). Catalysed by 3-hydroxyacyl-CoA dehydrogenase: L3V59_10880, L3V59_15615, L3V59_16535.
- (S)-3-Hydroxybutanoyl-CoA <=> Acetoacetyl-CoA. (S)-3-Hydroxybutanoyl-CoA + NADP+ <=> Acetoacetyl-CoA + NADPH + H+ (R01976, EC 1.1.1.157). Catalysed by 3-hydroxybutyryl-CoA dehydrogenase: L3V59_32975, L3V59_35560, L3V59_36390, L3V59_22435.
- (R)-3-Hydroxybutanoyl-CoA <=> Acetoacetyl-CoA. (R)-3-Hydroxybutanoyl-CoA + NADP+ <=> Acetoacetyl-CoA + NADPH + H+ (R01977, EC 1.1.1.36). Catalysed by acetoacetyl-CoA reductase: phbB (L3V59_44045), L3V59_10175, phbB (L3V59_15875).
- (R)-3-Hydroxybutanoyl-CoA <=> Poly-beta-hydroxybutyrate. n (R)-3-Hydroxybutanoyl-CoA <=> Poly-beta-hydroxybutyrate + n CoA (R04254, EC 2.3.1.304). Catalysed by poly[(R)-3-hydroxyalkanoate] polymerase subunit PhaC: phaC (L3V59_10185).
- Poly-beta-hydroxybutyrate <=> (R)-3-((R)-3-Hydroxybutanoyloxy)butanoate. Poly-beta-hydroxybutyrate + H2O <=> Poly[(R)-3-hydroxybutanoate]x + (R)-3-((R)-3-Hydroxybutanoyloxy)butanoate (R05118, EC 3.1.1.75). Catalysed by poly(3-hydroxybutyrate) depolymerase: phaZ (L3V59_13605), phaZ (L3V59_33660).
- (R)-3-((R)-3-Hydroxybutanoyloxy)butanoate <=> (R)-3-Hydroxybutanoate. (R)-3-((R)-3-Hydroxybutanoyloxy)butanoate + H2O <=> 2 (R)-3-Hydroxybutanoate (R00048, EC 3.1.1.22). Catalysed by hydroxybutyrate-dimer hydrolase: L3V59_04115.
- Maleic acid <=> Fumarate (R01087, EC 5.2.1.1). Catalysed by maleate isomerase: L3V59_37140, L3V59_29075.
- 2-Hydroxyglutarate <=> 2-Hydroxyglutaryl-CoA. Acetyl-CoA + 2-Hydroxyglutarate <=> Acetate + 2-Hydroxyglutaryl-CoA (R04000, EC 2.8.3.12). Catalysed by glutaconate CoA-transferase, subunit B: L3V59_21870.
- Succinyl-CoA <=> Succinate. Succinyl-CoA + Acetate <=> Acetyl-CoA + Succinate (R10343, EC 2.8.3.18). Catalysed by succinyl-CoA:acetate CoA-transferase: L3V59_19260.
- meso-2,3-Butanediol <=> (S)-Acetoin. meso-2,3-Butanediol + NAD+ <=> (S)-Acetoin + NADH + H+ (R10504, EC 1.1.1.-). Catalysed by (R,R)-butanediol dehydrogenase / meso-butanediol dehydrogenase / diacetyl reductase: L3V59_22395, L3V59_29525.
- meso-2,3-Butanediol <=> (R)-Acetoin. meso-2,3-Butanediol + NAD+ <=> (R)-Acetoin + NADH + H+ (R10505, EC 1.1.1.-). Catalysed by meso-butanediol dehydrogenase / (S,S)-butanediol dehydrogenase / diacetyl reductase: L3V59_10435.
- Propane => Propan-2-ol. Propane + NADH + H+ + Oxygen <=> Propan-2-ol + NAD+ + H2O (R10702, EC 1.14.13.227). Catalysed by propane monooxygenase reductase component: L3V59_37630.

## Compounds on the reference map, across all species
Pyruvate; Acetyl-CoA; L-Glutamate; 2-Oxoglutarate; Succinate; Succinyl-CoA; Fumarate; Methanol; Butanoyl-CoA; Acetoacetate; Acetone; Succinate semialdehyde; Butanoic acid; Acetoacetyl-CoA; 4-Aminobutanoate; (S)-3-Hydroxy-3-methylglutaryl-CoA; (R)-Malate; Diacetyl; (R)-Acetoin; Crotonoyl-CoA; 4-Hydroxybutanoic acid; (R)-3-Hydroxybutanoate; (S)-3-Hydroxybutanoyl-CoA; Maleic acid; Butanal; (S)-Acetoin; Propan-2-ol; Vinylacetyl-CoA; Glutaconyl-1-CoA; Butanoylphosphate; 2-Hydroxyglutarate; (R,R)-Butane-2,3-diol; (S,S)-Butane-2,3-diol; 2-Hydroxyglutaryl-CoA; (R)-3-Hydroxybutanoyl-CoA; (R)-3-((R)-3-Hydroxybutanoyloxy)butanoate; (S)-2-Acetolactate; 1-Butanol; Poly-beta-hydroxybutyrate; 3-Butynoate; 3-Butyn-1-al; 3-Butyn-1-ol; 4-Hydroxybutyryl-CoA; Methyl acetate; meso-2,3-Butanediol; Propane; Butane

## Related pathways
- Glycolysis / Gluconeogenesis; Citrate cycle (TCA cycle); Alanine, aspartate and glutamate metabolism; Arginine and proline metabolism; Pyruvate metabolism; Vitamin B6 metabolism
